# Protein modification > targeting peptide maturation > mitochondrion > IMP inner mitochondrial membrane signal peptidase heterodimer

Organism: Zostera marina
Source: MapMan bin assignment (PLAZA 5.0)

Protein modification > targeting peptide maturation > mitochondrion > IMP inner mitochondrial membrane signal peptidase heterodimer > component IMP1 (1):
- Zosma02g20090

Protein modification > targeting peptide maturation > mitochondrion > IMP inner mitochondrial membrane signal peptidase heterodimer > component IMP2 (1):
Zosma01g40800

Identifier: 18.11.2.1
Parent bin: Protein modification > targeting peptide maturation > mitochondrion
Child terms with annotated genes: Protein modification > targeting peptide maturation > mitochondrion > IMP inner mitochondrial membrane signal peptidase heterodimer > component IMP1 (1); Protein modification > targeting peptide maturation > mitochondrion > IMP inner mitochondrial membrane signal peptidase heterodimer > component IMP2 (1)
